A KEGG organism pathway
Organism: Aquisphaera giovannonii (Prokaryotes > Bacteria > Planctomycetota > Aquisphaera)
Projected from a reference pathway through KEGG orthologs, so not all of it need apply to this organism.

[Reaction sequence 1]
1. Ammonia => L-Glutamine. ATP + L-Glutamate + Ammonia <=> ADP + Orthophosphate + L-Glutamine (R00253, EC 6.3.1.2). Catalysed by glutamine synthetase: glnA_1 (OJF2_20380), glnA_2 (OJF2_25700).
2. L-Glutamine => Carbamoyl phosphate. 2 ATP + L-Glutamine + HCO3- + H2O <=> 2 ADP + Orthophosphate + L-Glutamate + Carbamoyl phosphate (R00575, EC 6.3.5.5). Catalysed by carbamoyl-phosphate synthase large subunit: carB (OJF2_01730); carbamoyl-phosphate synthase small subunit: carA (OJF2_19690).
3. Carbamoyl phosphate => L-Citrulline. Carbamoyl phosphate + L-Ornithine <=> Orthophosphate + L-Citrulline (R01398, EC 2.1.3.3). Catalysed by ornithine carbamoyltransferase: argF (OJF2_49870).
4. L-Citrulline => N-(L-Arginino)succinate. ATP + L-Citrulline + L-Aspartate <=> AMP + Diphosphate + N-(L-Arginino)succinate (R01954, EC 6.3.4.5). Catalysed by argininosuccinate synthase: argG (OJF2_47850).
5. N-(L-Arginino)succinate => L-Arginine. N-(L-Arginino)succinate <=> Fumarate + L-Arginine (R01086, EC 4.3.2.1). Catalysed by argininosuccinate lyase: OJF2_47670.
6. L-Arginine => CO2 + Ammonia. L-Arginine + 2 H2O <=> L-Ornithine + CO2 + 2 Ammonia (R13308, EC 3.5.3.27). Catalysed by arginine dihydrolase: OJF2_59920.

[Reaction sequence 2]
1. L-Glutamate => N-Acetyl-L-glutamate. Acetyl-CoA + L-Glutamate <=> CoA + N-Acetyl-L-glutamate (R00259, EC 2.3.1.1). Catalysed by amino-acid N-acetyltransferase: argA (OJF2_43710); glutamate N-acetyltransferase / amino-acid N-acetyltransferase: argJ (OJF2_60080).
2. N-Acetyl-L-glutamate => N-Acetyl-L-glutamate 5-phosphate. ATP + N-Acetyl-L-glutamate <=> ADP + N-Acetyl-L-glutamate 5-phosphate (R02649, EC 2.7.2.8). Catalysed by acetylglutamate kinase: argB (OJF2_49890).
3. N-Acetyl-L-glutamate 5-phosphate => N-Acetyl-L-glutamate 5-semialdehyde. N-Acetyl-L-glutamate 5-semialdehyde + Orthophosphate + NADP+ <=> N-Acetyl-L-glutamate 5-phosphate + NADPH + H+ (R03443, EC 1.2.1.38). Catalysed by N-acetyl-gamma-glutamyl-phosphate reductase: argC (OJF2_55820).
4. N-Acetyl-L-glutamate 5-semialdehyde => N-Acetylornithine. N-Acetylornithine + 2-Oxoglutarate <=> N-Acetyl-L-glutamate 5-semialdehyde + L-Glutamate (R02283, EC 2.6.1.11). Catalysed by acetylornithine/N-succinyldiaminopimelate aminotransferase: argD (OJF2_49880).
5. N-Acetylornithine <=> L-Ornithine. N-Acetylornithine + L-Glutamate <=> L-Ornithine + N-Acetyl-L-glutamate (R02282, EC 2.3.1.35). Catalysed by glutamate N-acetyltransferase / amino-acid N-acetyltransferase: argJ.

[Further reactions]
- L-Glutamate <=> Ammonia. L-Glutamate + NAD+ + H2O <=> 2-Oxoglutarate + Ammonia + NADH + H+ (R00243, EC 1.4.1.3). Catalysed by glutamate dehydrogenase (NAD(P)+): gdhA (OJF2_61520).
- L-Glutamate <=> Ammonia. L-Glutamate + NADP+ + H2O <=> 2-Oxoglutarate + Ammonia + NADPH + H+ (R00248, EC 1.4.1.3). Catalysed by glutamate dehydrogenase (NAD(P)+): gdhA.
- L-Glutamine => Ammonia. L-Glutamine + H2O <=> L-Glutamate + Ammonia (R00256, EC 3.5.1.2, 6.3.5.5). Catalysed by glutaminase: glsA1 (OJF2_04700); carbamoyl-phosphate synthase large subunit: carB; carbamoyl-phosphate synthase small subunit: carA; phosphoribosylformylglycinamidine synthase subunit PurQ / glutaminase: purQ (OJF2_56000).
- Urea => Ammonia + HCO3-. Urea + 2 H2O <=> HCO3- + 2 Ammonia (R13420, EC 3.5.1.5). Catalysed by urease subunit alpha: ureC (OJF2_73450); urease subunit beta: ureB (OJF2_73460); urease subunit gamma: ureA2 (OJF2_73470).
- 2-Oxoglutarate => L-Glutamate. L-Aspartate + 2-Oxoglutarate <=> Oxaloacetate + L-Glutamate (R00355, EC 2.6.1.1). Catalysed by aspartate aminotransferase: OJF2_55470.

Name of this pathway: Arginine biosynthesis - Aquisphaera giovannonii
KEGG pathway agv00220
Class: Metabolism > Amino acid metabolism

[Modules complete in this genome]
- Ornithine biosynthesis, glutamate => ornithine (M00028)
- Arginine biosynthesis, ornithine => arginine (M00844)
- Ornithine-ammonia cycle (M00978)
